Steroid degradation - Pectobacterium versatile
KEGG pathway pvz00984
Organism: Pectobacterium versatile (Prokaryotes > Bacteria > Enterobacteria > Pectobacterium)
Derived from the reference map by orthology, which does not show that the pathway is active here.
Class: Metabolism > Xenobiotics biodegradation and metabolism

## Reactions
* 3-[(3aS,4S,5R,7aS)-5-Hydroxy-7a-methyl-1-oxooctahydro-1H-inden-4-yl]-3-oxopropanoyl-CoA => Acetyl-CoA + (3aS,4S,5R,7aS)-5-Hydroxy-7a-methyl-1-oxooctahydro-1H-indene-4-carboxyl-CoA. 3-[(3aS,4S,5R,7aS)-5-Hydroxy-7a-methyl-1-oxooctahydro-1H-inden-4-yl]-3-oxopropanoyl-CoA + CoA <=> (3aS,4S,5R,7aS)-5-Hydroxy-7a-methyl-1-oxooctahydro-1H-indene-4-carboxyl-CoA + Acetyl-CoA (R13479, EC 2.3.1.16). Catalysed by acetyl-CoA acyltransferase: fadA (OA04_02230), fadI (OA04_30660).
* 9-Carboxy-6-methyl-3,7-dioxononanoyl-CoA => Acetyl-CoA + 7-Carboxy-4-methyl-5-oxoheptanoyl-CoA. 9-Carboxy-6-methyl-3,7-dioxononanoyl-CoA + CoA <=> 7-Carboxy-4-methyl-5-oxoheptanoyl-CoA + Acetyl-CoA (R13483, EC 2.3.1.16). Catalysed by acetyl-CoA acyltransferase: fadA, fadI.
* 3,24-Dioxocholest-4-en-26-oyl-CoA => Propanoyl-CoA + 3-Oxochol-4-en-24-oyl-CoA. 3,24-Dioxocholest-4-en-26-oyl-CoA + CoA <=> 3-Oxochol-4-en-24-oyl-CoA + Propanoyl-CoA (R13467, EC 2.3.1.16). Catalysed by acetyl-CoA acyltransferase: fadA, fadI.
* 3,22-Dioxochol-4-en-24-oyl-CoA => Acetyl-CoA + 3-Oxopregnene-20-carboxyl-CoA. 3,22-Dioxochol-4-en-24-oyl-CoA + CoA <=> 3-Oxopregnene-20-carboxyl-CoA + Acetyl-CoA (R13471, EC 2.3.1.16). Catalysed by acetyl-CoA acyltransferase: fadA, fadI.
